Transport, extracellular in Clostridiales incertae sedis nov ERR1022334
Subsystem of AGORA2 Clostridiales incertae sedis nov ERR1022334, a genome-scale metabolic model of Clostridiales incertae sedis nov ERR1022334, version 2.01. It holds 81 reactions and 67 genes.

reaction | equation | compartment | EC | gene rule | PMID
1,2 diacylglycerol transport (extracellular to cytoplasm, n-C18:0) | 1,2-Diacyl-sn-glycerol (dioctadecanoyl, n-C18:0) [extracellular space] → 1,2-Diacyl-sn-glycerol (dioctadecanoyl, n-C18:0) [cytosol] | several | - | - | -
4-Hydroxybenzoate transport via proton symport | 4-hydroxybenzoate [extracellular space] + H+ [extracellular space] ⇌ 4-hydroxybenzoate [cytosol] + H+ [cytosol] | several | - | - | -
Acetaldehyde Reversible Transport | Acetaldehyde [extracellular space] ⇌ Acetaldehyde [cytosol] | several | - | - | -
N-Acetyl-D-glucosamine transport via PEP:Pyr PTS | N-acetyl-D-glucosamine [extracellular space] + Phosphoenolpyruvate [cytosol] → N-acetyl-D-glucosamine 6-phosphate(2-) [cytosol] + Pyruvate [cytosol] | several | 2.7.1.69 | Clostridiales_incertae_sedis_nov_ERR1022334.RAST.CDS.134 | -
acetate transporter | Acetate [extracellular space] ⇌ Acetate [cytosol] | several | - | - | -
L-alanine transport in via proton symport | L-alanine [extracellular space] + H+ [extracellular space] → L-alanine [cytosol] + H+ [cytosol] | several | - | Clostridiales_incertae_sedis_nov_ERR1022334.RAST.CDS.493 | -
Alanine-Sodium symporter | L-alanine [extracellular space] + Sodium [extracellular space] ⇌ L-alanine [cytosol] + Sodium [cytosol] | several | - | Clostridiales_incertae_sedis_nov_ERR1022334.RAST.CDS.493 | -
Allatoin transport in via proton symport | Allantoin [extracellular space] + H+ [extracellular space] ⇌ Allantoin [cytosol] + H+ [cytosol] | several | - | Clostridiales_incertae_sedis_nov_ERR1022334.RAST.CDS.1458 | -
S-adenosyl-L-methionine transport in via proton symport | S-Adenosyl-L-methionine [extracellular space] + H+ [extracellular space] → S-Adenosyl-L-methionine [cytosol] + H+ [cytosol] | several | - | - | -
arbutin transport via PEP:Pyr PTS | Arbutin [extracellular space] + Phosphoenolpyruvate [cytosol] → Arbutin 6-phosphate [cytosol] + Pyruvate [cytosol] | several | - | Clostridiales_incertae_sedis_nov_ERR1022334.RAST.CDS.134 | -
L-aspartate reversible transport via proton symport | L-aspartate [extracellular space] + H+ [extracellular space] ⇌ L-aspartate [cytosol] + H+ [cytosol] | several | - | - | -
Biotin transport via ABC system | ATP [cytosol] + Biotin [extracellular space] + H2O [cytosol] → ADP [cytosol] + Biotin [cytosol] + H+ [cytosol] + phosphate [cytosol] | several | - | Clostridiales_incertae_sedis_nov_ERR1022334.RAST.CDS.664 | -
Calcium transport via proton antiport, irreversible | calcium(2+) [extracellular space] + H+ [cytosol] → calcium(2+) [cytosol] + H+ [extracellular space] | several | - | - | -
cadmium transport out via ABC system | ATP [cytosol] + Cadmium [cytosol] + H2O [cytosol] → ADP [cytosol] + Cadmium [extracellular space] + H+ [cytosol] + phosphate [cytosol] | several | 3.6.3.3, 3.6.3.46 | Clostridiales_incertae_sedis_nov_ERR1022334.RAST.CDS.1648 or Clostridiales_incertae_sedis_nov_ERR1022334.RAST.CDS.1455 or Clostridiales_incertae_sedis_nov_ERR1022334.RAST.CDS.1322 or Clostridiales_incertae_sedis_nov_ERR1022334.RAST.CDS.1745 | -
Chloride/proton antiport | 2 Chloride [extracellular space] + H+ [cytosol] ⇌ 2 Chloride [cytosol] + H+ [extracellular space] | several | - | Clostridiales_incertae_sedis_nov_ERR1022334.RAST.CDS.272 | -
CO2 Transporter via Diffusion | CO2 [extracellular space] ⇌ CO2 [cytosol] | several | - | - | -
cobalt transport in/out via permease (no H+) | Co2+ [cytosol] ⇌ Co2+ [extracellular space] | several | - | Clostridiales_incertae_sedis_nov_ERR1022334.RAST.CDS.1257 | -
chromate transport out via proton antiport | chromate [cytosol] + H+ [extracellular space] ⇌ chromate [extracellular space] + H+ [cytosol] | several | - | Clostridiales_incertae_sedis_nov_ERR1022334.RAST.CDS.204 | -
cytosine transport inout via proton symporter | cytosine [extracellular space] + H+ [extracellular space] ⇌ cytosine [cytosol] + H+ [cytosol] | several | - | Clostridiales_incertae_sedis_nov_ERR1022334.RAST.CDS.1458 | -
L-cysteine reversible transport via proton symport | L-cysteine [extracellular space] + H+ [extracellular space] ⇌ L-cysteine [cytosol] + H+ [cytosol] | several | - | - | -
D-Alanine Transport via Proton Symport | D-alanine [extracellular space] + H+ [extracellular space] ⇌ D-alanine [cytosol] + H+ [cytosol] | several | - | Clostridiales_incertae_sedis_nov_ERR1022334.RAST.CDS.493 | -
ethanol reversible transport via proton symport | Ethanol [extracellular space] + H+ [extracellular space] ⇌ Ethanol [cytosol] + H+ [cytosol] | several | - | - | -
Transport of Iron (Fe2+) | Fe2+ [extracellular space] → Fe2+ [cytosol] | several | - | Clostridiales_incertae_sedis_nov_ERR1022334.RAST.CDS.1069 or Clostridiales_incertae_sedis_nov_ERR1022334.RAST.CDS.477 or Clostridiales_incertae_sedis_nov_ERR1022334.RAST.CDS.1319 or Clostridiales_incertae_sedis_nov_ERR1022334.RAST.CDS.2157 | -
iron (III) transport via ABC system | ATP [cytosol] + Fe3+ [extracellular space] + H2O [cytosol] → ADP [cytosol] + Fe3+ [cytosol] + H+ [cytosol] + phosphate [cytosol] | several | 3.6.3.30 | - | -
Folate Transport via Proton Symport | Folate [extracellular space] + H+ [extracellular space] ⇌ Folate [cytosol] + H+ [cytosol] | several | - | - | -
formate transport in via proton symport | Formate [extracellular space] + H+ [extracellular space] ⇌ Formate [cytosol] + H+ [cytosol] | several | - | Clostridiales_incertae_sedis_nov_ERR1022334.RAST.CDS.2026 | -
D-fructose transport via PEP:Pyr PTS | D-Fructose [extracellular space] + Phosphoenolpyruvate [cytosol] → D-Fructose 1-phosphate [cytosol] + Pyruvate [cytosol] | several | - | Clostridiales_incertae_sedis_nov_ERR1022334.RAST.CDS.134 or Clostridiales_incertae_sedis_nov_ERR1022334.RAST.CDS.136 or Clostridiales_incertae_sedis_nov_ERR1022334.RAST.CDS.136 or Clostridiales_incertae_sedis_nov_ERR1022334.RAST.CDS.136 | -
Galactitol transport via PEP:Pyr PTS | galactitol [extracellular space] + Phosphoenolpyruvate [cytosol] → Galactitol 1-phosphate [cytosol] + Pyruvate [cytosol] | several | - | Clostridiales_incertae_sedis_nov_ERR1022334.RAST.CDS.134 | -
D-glucosamine transport via PEP:Pyr PTS | D-Glucosamine [extracellular space] + Phosphoenolpyruvate [cytosol] → D-Glucosamine 6-phosphate [cytosol] + Pyruvate [cytosol] | several | - | Clostridiales_incertae_sedis_nov_ERR1022334.RAST.CDS.134 | -
D-glucose transport via PEP:Pyr PTS | D-glucose [extracellular space] + Phosphoenolpyruvate [cytosol] → D-Glucose 6-phosphate [cytosol] + Pyruvate [cytosol] | several | - | Clostridiales_incertae_sedis_nov_ERR1022334.RAST.CDS.134 | -
L-glutamate transport via proton symport, reversible | L-glutamate [extracellular space] + H+ [extracellular space] ⇌ L-glutamate [cytosol] + H+ [cytosol] | several | - | - | -
glutathione transport | Reduced glutathione [extracellular space] → Reduced glutathione [cytosol] | several | - | - | -
H2O Transport via Diffusion | H2O [extracellular space] ⇌ H2O [cytosol] | several | - | - | -
Heme transport via ABC system | ATP [cytosol] + H2O [cytosol] + Protoheme [extracellular space] → ADP [cytosol] + H+ [cytosol] + Protoheme [cytosol] + phosphate [cytosol] | several | 3.6.3.41 | - | -
Mercury (Hg+2) ABC transporter | ATP [cytosol] + H2O [cytosol] + Hg2+ [cytosol] → ADP [cytosol] + H+ [cytosol] + Hg2+ [extracellular space] + phosphate [cytosol] | several | - | Clostridiales_incertae_sedis_nov_ERR1022334.RAST.CDS.1322 or Clostridiales_incertae_sedis_nov_ERR1022334.RAST.CDS.1745 or Clostridiales_incertae_sedis_nov_ERR1022334.RAST.CDS.1648 or Clostridiales_incertae_sedis_nov_ERR1022334.RAST.CDS.1455 | -
L-histidine reversible transport via proton symport | H+ [extracellular space] + L-histidine [extracellular space] ⇌ H+ [cytosol] + L-histidine [cytosol] | several | - | - | -
L-isoleucine transport via ABC system | ATP [cytosol] + H2O [cytosol] + L-isoleucine [extracellular space] → ADP [cytosol] + H+ [cytosol] + L-isoleucine [cytosol] + phosphate [cytosol] | several | - | Clostridiales_incertae_sedis_nov_ERR1022334.RAST.CDS.2255 | -
L-isoleucine reversible transport via proton symport | H+ [extracellular space] + L-isoleucine [extracellular space] ⇌ H+ [cytosol] + L-isoleucine [cytosol] | several | - | Clostridiales_incertae_sedis_nov_ERR1022334.RAST.CDS.1655 | -
L-leucine transport via ABC system | ATP [cytosol] + H2O [cytosol] + L-leucine [extracellular space] → ADP [cytosol] + H+ [cytosol] + L-leucine [cytosol] + phosphate [cytosol] | several | - | Clostridiales_incertae_sedis_nov_ERR1022334.RAST.CDS.2255 | -
L-leucine reversible transport via proton symport | H+ [extracellular space] + L-leucine [extracellular space] ⇌ H+ [cytosol] + L-leucine [cytosol] | several | - | Clostridiales_incertae_sedis_nov_ERR1022334.RAST.CDS.1655 | -
maltose transport via PEP:Pyr PTS | Maltose [extracellular space] + Phosphoenolpyruvate [cytosol] → Maltose 6-phosphate [cytosol] + Pyruvate [cytosol] | several | - | Clostridiales_incertae_sedis_nov_ERR1022334.RAST.CDS.134 | -
D-mannose transport via PEP:Pyr PTS | D-Mannose [extracellular space] + Phosphoenolpyruvate [cytosol] → D-Mannose 6-phosphate [cytosol] + Pyruvate [cytosol] | several | - | Clostridiales_incertae_sedis_nov_ERR1022334.RAST.CDS.134 | -
L-methionine reversible transport via proton symport | H+ [extracellular space] + L-methionine [extracellular space] ⇌ H+ [cytosol] + L-methionine [cytosol] | several | - | - | -
mannitol transport via PEP:Pyr PTS | D-Mannitol [extracellular space] + Phosphoenolpyruvate [cytosol] → D-Mannitol 1-phosphate [cytosol] + Pyruvate [cytosol] | several | - | Clostridiales_incertae_sedis_nov_ERR1022334.RAST.CDS.134 | -
manganese transport in via proton symport | H+ [extracellular space] + Mn2+ [extracellular space] → H+ [cytosol] + Mn2+ [cytosol] | several | - | - | -
Sodium Proton Antiporter (H:Na Is 1:1) | H+ [extracellular space] + Sodium [cytosol] ⇌ H+ [cytosol] + Sodium [extracellular space] | several | - | Clostridiales_incertae_sedis_nov_ERR1022334.RAST.CDS.2145 or Clostridiales_incertae_sedis_nov_ERR1022334.RAST.CDS.2144 or Clostridiales_incertae_sedis_nov_ERR1022334.RAST.CDS.2304 or Clostridiales_incertae_sedis_nov_ERR1022334.RAST.CDS.1706 or (Clostridiales_incertae_sedis_nov_ERR1022334.RAST.CDS.2330 or Clostridiales_incertae_sedis_nov_ERR1022334.RAST.CDS.1681) or Clostridiales_incertae_sedis_nov_ERR1022334.RAST.CDS.1008 or Clostridiales_incertae_sedis_nov_ERR1022334.RAST.CDS.2458 or Clostridiales_incertae_sedis_nov_ERR1022334.RAST.CDS.1008 or ((Clostridiales_incertae_sedis_nov_ERR1022334.RAST.CDS.1279 or Clostridiales_incertae_sedis_nov_ERR1022334.RAST.CDS.2268 or Clostridiales_incertae_sedis_nov_ERR1022334.RAST.CDS.584) and (Clostridiales_incertae_sedis_nov_ERR1022334.RAST.CDS.486 or Clostridiales_incertae_sedis_nov_ERR1022334.RAST.CDS.1712)) or (Clostridiales_incertae_sedis_nov_ERR1022334.RAST.CDS.1279 or Clostridiales_incertae_sedis_nov_ERR1022334.RAST.CDS.584 or Clostridiales_incertae_sedis_nov_ERR1022334.RAST.CDS.2268) | -
Transport of Ammonium ion | Ammonium [extracellular space] ⇌ Ammonium [cytosol] | several | 3.2.1.18 | - | -
nickel transport via ABC system | ATP [cytosol] + H2O [cytosol] + nickel [extracellular space] → ADP [cytosol] + H+ [cytosol] + nickel [cytosol] + phosphate [cytosol] | several | 3.6.3.24 | Clostridiales_incertae_sedis_nov_ERR1022334.RAST.CDS.1847 or Clostridiales_incertae_sedis_nov_ERR1022334.RAST.CDS.1849 or Clostridiales_incertae_sedis_nov_ERR1022334.RAST.CDS.1848 or Clostridiales_incertae_sedis_nov_ERR1022334.RAST.CDS.1850 | -
O2 transport in via diffusion | O2 [extracellular space] → O2 [cytosol] | several | - | - | -
Lead (Pb+2) ABC transporter | ATP [cytosol] + H2O [cytosol] + Lead [cytosol] → ADP [cytosol] + H+ [cytosol] + Lead [extracellular space] + phosphate [cytosol] | several | - | Clostridiales_incertae_sedis_nov_ERR1022334.RAST.CDS.1745 or Clostridiales_incertae_sedis_nov_ERR1022334.RAST.CDS.1322 or Clostridiales_incertae_sedis_nov_ERR1022334.RAST.CDS.1455 or Clostridiales_incertae_sedis_nov_ERR1022334.RAST.CDS.1648 | -
L-phenylalanine reversible transport via proton symport | H+ [extracellular space] + L-phenylalanine [extracellular space] ⇌ H+ [cytosol] + L-phenylalanine [cytosol] | several | - | - | -
phosphate transport via ABC system | ATP [cytosol] + H2O [cytosol] + phosphate [extracellular space] → ADP [cytosol] + H+ [cytosol] + 2 phosphate [cytosol] | several | 3.6.3.27 | Clostridiales_incertae_sedis_nov_ERR1022334.RAST.CDS.170 or (Clostridiales_incertae_sedis_nov_ERR1022334.RAST.CDS.167 or Clostridiales_incertae_sedis_nov_ERR1022334.RAST.CDS.536) or (Clostridiales_incertae_sedis_nov_ERR1022334.RAST.CDS.2126 or Clostridiales_incertae_sedis_nov_ERR1022334.RAST.CDS.1237 or Clostridiales_incertae_sedis_nov_ERR1022334.RAST.CDS.283) or Clostridiales_incertae_sedis_nov_ERR1022334.RAST.CDS.168 or Clostridiales_incertae_sedis_nov_ERR1022334.RAST.CDS.169 | -
PIt7ir | 3 Sodium [extracellular space] + phosphate [extracellular space] → 3 Sodium [cytosol] + phosphate [cytosol] | several | - | Clostridiales_incertae_sedis_nov_ERR1022334.RAST.CDS.2427 or Clostridiales_incertae_sedis_nov_ERR1022334.RAST.CDS.2428 | -
Pantothenate reversible transport via proton symport | H+ [extracellular space] + (R)-Pantothenate [extracellular space] ⇌ H+ [cytosol] + (R)-Pantothenate [cytosol] | several | - | - | -
Na+/Proline-L Symporter | Sodium [extracellular space] + L-proline [extracellular space] → Sodium [cytosol] + L-proline [cytosol] | several | - | Clostridiales_incertae_sedis_nov_ERR1022334.RAST.CDS.2437 or Clostridiales_incertae_sedis_nov_ERR1022334.RAST.CDS.751 | -
Putrescine-ABC transport | ATP [cytosol] + H2O [cytosol] + Putrescine [extracellular space] → ADP [cytosol] + H+ [cytosol] + phosphate [cytosol] + Putrescine [cytosol] | several | 3.6.3.31 | Clostridiales_incertae_sedis_nov_ERR1022334.RAST.CDS.625 | -
putrescine transport in via proton symport | H+ [extracellular space] + Putrescine [extracellular space] → H+ [cytosol] + Putrescine [cytosol] | several | - | Clostridiales_incertae_sedis_nov_ERR1022334.RAST.CDS.1559 or Clostridiales_incertae_sedis_nov_ERR1022334.RAST.CDS.1426 or Clostridiales_incertae_sedis_nov_ERR1022334.RAST.CDS.343 or Clostridiales_incertae_sedis_nov_ERR1022334.RAST.CDS.344 or Clostridiales_incertae_sedis_nov_ERR1022334.RAST.CDS.721 | -
riboflavin transport in via proton symport reversible | H+ [extracellular space] + Riboflavin [extracellular space] ⇌ H+ [cytosol] + Riboflavin [cytosol] | several | - | Clostridiales_incertae_sedis_nov_ERR1022334.RAST.CDS.1401 | -
salicin transport via PEP:Pyr PTS | Phosphoenolpyruvate [cytosol] + Salicin [extracellular space] → Pyruvate [cytosol] + Salicin 6-phosphate [cytosol] | several | - | Clostridiales_incertae_sedis_nov_ERR1022334.RAST.CDS.134 | -
D sorbitol transport via PEPPyr PTS | Phosphoenolpyruvate [cytosol] + D-glucitol [extracellular space] → Pyruvate [cytosol] + D-Sorbitol 6-phosphate [cytosol] | several | - | Clostridiales_incertae_sedis_nov_ERR1022334.RAST.CDS.134 | -
sulfate transport in via proton symport | H+ [extracellular space] + sulfate [extracellular space] ⇌ H+ [cytosol] + sulfate [cytosol] | several | - | Clostridiales_incertae_sedis_nov_ERR1022334.RAST.CDS.1852 | -
spermidine transport via ABC system | ATP [cytosol] + H2O [cytosol] + Spermidine [extracellular space] → ADP [cytosol] + H+ [cytosol] + phosphate [cytosol] + Spermidine [cytosol] | several | 3.6.3.31 | Clostridiales_incertae_sedis_nov_ERR1022334.RAST.CDS.625 | -
succinate transport via proton symport | H+ [extracellular space] + Succinate [extracellular space] ⇌ H+ [cytosol] + Succinate [cytosol] | several | - | - | -
sucrose transport via PEP:Pyr PTS | Phosphoenolpyruvate [cytosol] + Sucrose [extracellular space] → Pyruvate [cytosol] + Sucrose 6-phosphate [cytosol] | several | 2.7.1.69 | Clostridiales_incertae_sedis_nov_ERR1022334.RAST.CDS.134 | -
Thiamine Transport in via Proton Antiport | H+ [cytosol] + Thiamin [extracellular space] ⇌ H+ [extracellular space] + Thiamin [cytosol] | several | - | Clostridiales_incertae_sedis_nov_ERR1022334.RAST.CDS.1458 | -
trehalose transport via PEP:Pyr PTS | Phosphoenolpyruvate [cytosol] + Trehalose [extracellular space] → Pyruvate [cytosol] + alpha,alpha-Trehalose 6-phosphate [cytosol] | several | 2.7.1.69 | Clostridiales_incertae_sedis_nov_ERR1022334.RAST.CDS.134 | -
L-tryptophan reversible transport via proton symport | H+ [extracellular space] + L-tryptophan [extracellular space] ⇌ H+ [cytosol] + L-tryptophan [cytosol] | several | - | - | -
uracil transport in via proton symport reversible | H+ [extracellular space] + uracil [extracellular space] ⇌ H+ [cytosol] + uracil [cytosol] | several | - | Clostridiales_incertae_sedis_nov_ERR1022334.RAST.CDS.1103 or Clostridiales_incertae_sedis_nov_ERR1022334.RAST.CDS.1103 or Clostridiales_incertae_sedis_nov_ERR1022334.RAST.CDS.1458 | -
L-valine transport via ABC system | ATP [cytosol] + H2O [cytosol] + L-valine [extracellular space] → ADP [cytosol] + H+ [cytosol] + phosphate [cytosol] + L-valine [cytosol] | several | - | Clostridiales_incertae_sedis_nov_ERR1022334.RAST.CDS.2255 | -
L-valine reversible transport via proton symport | H+ [extracellular space] + L-valine [extracellular space] ⇌ H+ [cytosol] + L-valine [cytosol] | several | - | Clostridiales_incertae_sedis_nov_ERR1022334.RAST.CDS.1655 | -
zinc transport via ABC system | ATP [cytosol] + H2O [cytosol] + Zinc [extracellular space] → ADP [cytosol] + H+ [cytosol] + phosphate [cytosol] + Zinc [cytosol] | several | 3.6.3.5 | Clostridiales_incertae_sedis_nov_ERR1022334.RAST.CDS.1114 or Clostridiales_incertae_sedis_nov_ERR1022334.RAST.CDS.1113 or Clostridiales_incertae_sedis_nov_ERR1022334.RAST.CDS.1112 | -
Y+Lat2 Utilized Transport | L-arginine [extracellular space] + Ornithine [cytosol] ⇌ L-arginine [cytosol] + Ornithine [extracellular space] | several | - | Clostridiales_incertae_sedis_nov_ERR1022334.RAST.CDS.755 | -
Copper transport via ABC system | ATP [cytosol] + Cu2+ [extracellular space] + H2O [cytosol] → ADP [cytosol] + Cu2+ [cytosol] + H+ [cytosol] + phosphate [cytosol] | several | 3.6.3.4 | Clostridiales_incertae_sedis_nov_ERR1022334.RAST.CDS.1648 or Clostridiales_incertae_sedis_nov_ERR1022334.RAST.CDS.1455 or Clostridiales_incertae_sedis_nov_ERR1022334.RAST.CDS.1322 or Clostridiales_incertae_sedis_nov_ERR1022334.RAST.CDS.1745 | -
Copper export via ATPase | ATP [cytosol] + Cu2+ [cytosol] + H2O [cytosol] → ADP [cytosol] + Cu2+ [extracellular space] + H+ [cytosol] + phosphate [cytosol] | several | 3.6.3, 3.6.3.4 | Clostridiales_incertae_sedis_nov_ERR1022334.RAST.CDS.1322 or Clostridiales_incertae_sedis_nov_ERR1022334.RAST.CDS.1745 or Clostridiales_incertae_sedis_nov_ERR1022334.RAST.CDS.1648 or Clostridiales_incertae_sedis_nov_ERR1022334.RAST.CDS.1455 | -
potassium transport via uniport reversible (facilitated diffusion) | potassium [extracellular space] ⇌ potassium [cytosol] | several | - | - | -
potassium proton antiporter irreversible | H+ [extracellular space] + potassium [cytosol] → H+ [cytosol] + potassium [extracellular space] | several | - | Clostridiales_incertae_sedis_nov_ERR1022334.RAST.CDS.1481 | -
potassium irreversible transport  via proton symport | H+ [extracellular space] + potassium [extracellular space] → H+ [cytosol] + potassium [cytosol] | several | - | Clostridiales_incertae_sedis_nov_ERR1022334.RAST.CDS.1480 or Clostridiales_incertae_sedis_nov_ERR1022334.RAST.CDS.1479 | -
L-lysine reversible transport via proton symport | H+ [extracellular space] + L-lysine [extracellular space] ⇌ H+ [cytosol] + L-lysine [cytosol] | several | - | Clostridiales_incertae_sedis_nov_ERR1022334.RAST.CDS.2393 or Clostridiales_incertae_sedis_nov_ERR1022334.RAST.CDS.1996 | -
L-lysine transport out via proton antiport (cytoplasm to extracellular) | H+ [extracellular space] + L-lysine [cytosol] → H+ [cytosol] + L-lysine [extracellular space] | several | - | Clostridiales_incertae_sedis_nov_ERR1022334.RAST.CDS.268 | -
magnesium transport via ABC system | ATP [cytosol] + H2O [cytosol] + magnesium [extracellular space] → ADP [cytosol] + H+ [cytosol] + magnesium [cytosol] + phosphate [cytosol] | several | 3.6.3.2 | - | -
magnesium transport in/out via permease (no H+) | magnesium [cytosol] ⇌ magnesium [extracellular space] | several | - | Clostridiales_incertae_sedis_nov_ERR1022334.RAST.CDS.1257 | -